Osmoregulated periplasmic glucan (OPG) biosynthesis in Rhodosalinus halophilus

Class: Glycan metabolism. Proteins placed by automatic annotation (unreviewed entries).

Other members. Genes: DRV85_15245 (A0A365U5Z1)
